Nitrogen metabolism - Cupriavidus malaysiensis
KEGG pathway cup00910
Organism: Cupriavidus malaysiensis (Prokaryotes > Bacteria > Betaproteobacteria > Cupriavidus)
Genes are placed on KEGG's reference pathway by orthology. The organism may not use every step.
Only part of this genome's gene assignments is listed here.
Class: Metabolism > Energy metabolism

Reactions:
  Nitrite => Ammonia. Ammonia + 3 NAD+ + 2 H2O <=> Nitrite + 3 NADH + 3 H+ (R00787, EC 1.7.1.15, 1.7.1.4). Catalysed by nitrite reductase (NADH) large subunit: BKK80_27935; nitrite reductase (NADH) small subunit: BKK80_27940; nitrite reductase [NAD(P)H] large subunit: BKK80_27945.
  Nitrite => Ammonia. Ammonia + 3 NADP+ + 2 H2O <=> Nitrite + 3 NADPH + 3 H+ (R00789, EC 1.7.1.4). Catalysed by nitrite reductase [NAD(P)H] large subunit: BKK80_27945.
  L-Glutamate <=> Ammonia. L-Glutamate + NAD+ + H2O <=> 2-Oxoglutarate + Ammonia + NADH + H+ (R00243, EC 1.4.1.2, 1.4.1.3). Catalysed by glutamate dehydrogenase (NAD(P)+): BKK80_04070; glutamate dehydrogenase: BKK80_13230.
  L-Glutamate <=> Ammonia. L-Glutamate + NADP+ + H2O <=> 2-Oxoglutarate + Ammonia + NADPH + H+ (R00248, EC 1.4.1.13, 1.4.1.3, 1.4.1.4). Catalysed by glutamate dehydrogenase (NAD(P)+): BKK80_04070; glutamate dehydrogenase (NADP+): BKK80_24745; glutamate synthase (NADPH) large chain: BKK80_19460; glutamate synthase (NADPH) small chain: gltD (BKK80_19455).
  L-Glutamine => L-Glutamate. 2 L-Glutamate + NADP+ <=> L-Glutamine + 2-Oxoglutarate + NADPH + H+ (R00114, EC 1.4.1.13). Catalysed by glutamate synthase (NADPH) large chain: BKK80_19460; glutamate synthase (NADPH) small chain: gltD.
  CO2 => HCO3-. HCO3- + H+ <=> CO2 + H2O (R10092, EC 4.2.1.1). Catalysed by carbonic anhydrase: BKK80_02565, BKK80_31560.
  2-Nitropropane => Nitrite. Ethylnitronate + Oxygen + Reduced FMN <=> Acetaldehyde + Nitrite + FMN + H2O (R00025, EC 1.13.12.16). Catalysed by nitronate monooxygenase: BKK80_01505, BKK80_03260, BKK80_25255, BKK80_25585, BKK80_26860, BKK80_30385, BKK80_32550.
  Formamide => Ammonia + Formate. Formamide + H2O <=> Formate + Ammonia (R00524, EC 3.5.1.49). Catalysed by formamidase: BKK80_29810, BKK80_34030.
  Nitrile => Ammonia. Nitrile + 2 H2O <=> Carboxylate + Ammonia (R00540, EC 3.5.5.1). Catalysed by nitrilase: BKK80_30560.
